Pathway: Oocyte meiosis - Cuculus canorus (common cuckoo)
KEGG pathway cuca04114
Organism: Cuculus canorus (common cuckoo) (Eukaryotes > Animals > Birds > other Neoaves)
Projected from a reference pathway through KEGG orthologs, so not all of it need apply to this organism.
Only part of this genome's gene assignments is listed here.
Class: Cellular Processes > Cell growth and death

## Interactions and regulation (reference wiring, genes placed by orthology)
- Key: -> activation, -| inhibition, => induced expression, =| repressed expression, --- binding, -+- dissociation, ..> indirect effect, -/- lost interaction, ... state change.
- INS -> IGF1R
- IGF1 -> IGF1R
- Progesterone is linked to PGR and AURKA (relation type not given)
- AURKA -> CPEB1 group (CPEB1, CPEB4, CPEB2, CPEB3) (phosphorylation)
- PLK1 -> CPEB1 group (phosphorylation)
- MOS -> MAP2K1 (phosphorylation)
- MAP2K1 -> MAPK1 (phosphorylation)
- MAPK1 -> RPS6KA6 group (RPS6KA6, RPS6KA2, RPS6KA1, RPS6KA3) (phosphorylation)
- RPS6KA6 group -> BUB1 (phosphorylation)
- BUB1 -> MAD2L1/MAD1L1/MAD2L2
- BUB1 ..> SGO1
- MAD2L1/MAD1L1/MAD2L2 -| ANAPC1 group (ANAPC1, ANAPC2, CDC27, ANAPC4, ANAPC5, CDC16, ANAPC7, CDC23, ANAPC10, ANAPC11, CDC26, ANAPC13, ANAPC15, ANAPC16) (phosphorylation)
- SGO1 --- the complex of PPP2R5C group (PPP2R5C, PPP2R5A, PPP2R5D, PPP2R5E) + PPP2R1A/PPP2CA/PPP2CB
- CALM1 group (CALM1, CALM2, CALML4, 104061442 [CALM]) -> PPP3CB group (PPP3CB, PPP3CC, PPP3CA, PPP3R1); CAMK2D group (CAMK2D, CAMK2A, CAMK2B, CAMK2G)
- PPP3CB group -> the complex of ANAPC1 group + CDC20 (dephosphorylation)
- the complex of ANAPC1 group + CDC20 -| PTTG1 (ubiquitination)
- PTTG1 -| ESPL1
- CAMK2D group -| FBXO43 (phosphorylation)
- FBXO43 -| CDC20
- the complex of RBX1/CUL1/SKP1 + BTRC/FBXW11 -| FBXO5
- FBXO5 -| CDC20
- the complex of RBX1/CUL1/SKP1 + BTRC/FBXW11 -| FBXO43
- the complex of CCNE1/CCNE2 + CDK2 -| ANAPC1 group (phosphorylation)
- PPP2R1A/PPP2CA/PPP2CB -> FBXO43 (dephosphorylation)
- PLK1 -| FBXO43 (phosphorylation)
- the complex of RBX1/CUL1/SKP1 + BTRC/FBXW11 -| FBXO43
- the complex of ANAPC1 group + CDC20 -| CCNB2 (ubiquitination)
- the complex of CDK1 + CCNB2 -> SLK; CPEB1 group (phosphorylation)
- SLK -> PLK1 (phosphorylation)
- the complex of ANAPC1 group + CDC20 -| CCNB2; PTTG1 (ubiquitination)
- CDK1 -| FBXO43 (phosphorylation)

## Genes
- CDK1 (104054402): cyclin-dependent kinase 1 isoform X1 [K02087; EC 2.7.11.22, 2.7.11.23]
- BUB1 (104059331): mitotic checkpoint serine/threonine-protein kinase BUB1 isoform X1 [K02178; EC 2.7.11.1]
- CALM1 (104059610): calmodulin [K02183]
- 104061442: calmodulin, striated muscle [K02183]
- CALM2 (104062215): calmodulin [K02183]
- CALML4 (104065198): LOW QUALITY PROTEIN: calmodulin-like protein 4 [K02183]
- CDK2 (104065737): cyclin-dependent kinase 2 [K02206; EC 2.7.11.22]
- ESPL1 (104055654): separin isoform X1 [K02365; EC 3.4.22.49]
- MAD2L1 (104065740): mitotic spindle assembly checkpoint protein MAD2 [K02537]
- CPEB1 (104064836): cytoplasmic polyadenylation element-binding protein [K02602]
- CPEB4 (104065549): cytoplasmic polyadenylation element-binding protein [K02602]
- CPEB2 (104067712): cytoplasmic polyadenylation element-binding protein [K02602]
- CPEB3 (104067856): cytoplasmic polyadenylation element-binding protein [K02602]
- SKP1 (104060678): S-phase kinase-associated protein 1 [K03094]
- CUL1 (104065930): cullin 1 [K03347]
- ANAPC1 (104059309): anaphase-promoting complex subunit 1 [K03348]
- ANAPC2 (104059953): anaphase-promoting complex subunit 2 [K03349]
- CDC27 (104057960): anaphase-promoting complex subunit 3 [K03350]
- ANAPC4 (104063290): anaphase-promoting complex subunit 4 [K03351]
- ANAPC5 (104058852): anaphase-promoting complex subunit 5 [K03352]
- CDC16 (104056624): anaphase-promoting complex subunit 6 [K03353]
- ANAPC7 (104062586): anaphase-promoting complex subunit 7 [K03354]
- CDC23 (104060779): anaphase-promoting complex subunit 8 [K03355]
- ANAPC10 (104067512): anaphase-promoting complex subunit 10 [K03357]
- ANAPC11 (104057622): anaphase-promoting complex subunit 11 [K03358]
- CDC26 (128854101): anaphase-promoting complex subunit 12 [K03359]
- BTRC (104059756): F-box and WD-40 domain protein 1/11 [K03362]
- FBXW11 (104065653): F-box and WD-40 domain protein 1/11 [K03362]
- CDC20 (104057537): cell division cycle protein 20 homolog isoform X1 [K03363]
- PPP2R1A (104054249): serine/threonine-protein phosphatase 2A regulatory subunit A [K03456]
- RBX1 (104055502): E3 ubiquitin-protein ligase RBX1 [K03868; EC 2.3.2.32]
- PRKACB (104055210): cAMP-dependent protein kinase catalytic subunit beta [K04345; EC 2.7.11.11]
- PPP3CB (104067913): serine/threonine-protein phosphatase 2B catalytic subunit beta isoform isoform X1 [K04348; EC 3.1.3.16]
- PPP3CC (104068543): serine/threonine-protein phosphatase 2B catalytic subunit gamma isoform isoform X1 [K04348; EC 3.1.3.16]
- PPP3CA (104068737): protein phosphatase 3 catalytic subunit alpha isoform X1 [K04348; EC 3.1.3.16]
- MOS (104067675): proto-oncogene serine/threonine-protein kinase mos [K04367; EC 2.7.11.1]
- MAP2K1 (104065161): dual specificity mitogen-activated protein kinase kinase 1 [K04368; EC 2.7.12.2]
- MAPK1 (104064060): mitogen-activated protein kinase 1 [K04371; EC 2.7.11.24]
- RPS6KA6 (104054283): ribosomal protein S6 kinase alpha-6 isoform X1 [K04373; EC 2.7.11.1]
- RPS6KA2 (104056472): ribosomal protein S6 kinase alpha-2 isoform X2 [K04373; EC 2.7.11.1]
- RPS6KA1 (104061511): ribosomal protein S6 kinase alpha-1 isoform X1 [K04373; EC 2.7.11.1]
- RPS6KA3 (104063383): ribosomal protein S6 kinase alpha-3 isoform X1 [K04373; EC 2.7.11.1]
- PPP2CA (104060688): serine/threonine-protein phosphatase 2A catalytic subunit alpha isoform [K04382; EC 3.1.3.16]
- PPP2CB (104063873): serine/threonine-protein phosphatase 2A catalytic subunit beta isoform [K04382; EC 3.1.3.16]
- MAPK12 (104055295): mitogen-activated protein kinase 12 isoform X1 [K04441; EC 2.7.11.24]
- MAPK11 (104055296): mitogen-activated protein kinase 11 isoform X1 [K04441; EC 2.7.11.24]
- MAPK13 (104065107): mitogen-activated protein kinase 13 isoform X2 [K04441; EC 2.7.11.24]
- MAPK14 (104065110): mitogen-activated protein kinase 14 isoform X1 [K04441; EC 2.7.11.24]
- CAMK2D (104059107): calcium/calmodulin-dependent protein kinase type II subunit delta isoform X1 [K04515; EC 2.7.11.17]
- CAMK2A (104059500): calcium/calmodulin-dependent protein kinase type II subunit alpha isoform X1 [K04515; EC 2.7.11.17]
- CAMK2B (104067000): calcium/calmodulin-dependent protein kinase type II subunit beta isoform X1 [K04515; EC 2.7.11.17]
- CAMK2G (104067924): calcium/calmodulin-dependent protein kinase type II subunit gamma isoform X1 [K04515; EC 2.7.11.17]
- INS (104068903): insulin [K04526]
- ITPR1 (104063584): inositol 1,4,5-trisphosphate receptor type 1 isoform X1 [K04958]
- ITPR2 (104067151): inositol 1,4,5-trisphosphate receptor type 2 [K04959]
- ITPR3 (104067088): inositol 1,4,5-trisphosphate receptor type 3 [K04960]
- IGF1R (104062934): insulin-like growth factor 1 receptor isoform X1 [K05087; EC 2.7.10.1]
- IGF1 (104058924): insulin-like growth factor 1 [K05459]
- PLCZ1 (104065644): 1-phosphatidylinositol 4,5-bisphosphate phosphodiesterase zeta-1 [K05861; EC 3.1.4.11]
- PPP3R1 (104055395): serine/threonine-protein phosphatase 2B regulatory subunit [K06268]
- PPP1CC (104058812): LOW QUALITY PROTEIN: serine/threonine-protein phosphatase PP1-gamma catalytic subunit [K06269; EC 3.1.3.16]
- PPP1CB (104062217): serine/threonine-protein phosphatase PP1-beta catalytic subunit [K06269; EC 3.1.3.16]
- PPP1CA (104063360): serine/threonine-protein phosphatase PP1-alpha catalytic subunit [K06269; EC 3.1.3.16]
- CCNE1 (104055689): G1/S-specific cyclin-E1 [K06626]
- CCNE2 (104056738): G1/S-specific cyclin-E1 [K06626]
- YWHAE (104058634): 14-3-3 protein epsilon [K06630]
- PLK1 (104065063): serine/threonine-protein kinase PLK1 [K06631; EC 2.7.11.21]
- PTTG1 (104062923): securin [K06635]
- SMC1B (104062830): structural maintenance of chromosome 1 [K06636]
- SMC3 (104065677): structural maintenance of chromosome 3 (chondroitin sulfate proteoglycan 6) [K06669]
- MAD1L1 (104065997): mitotic spindle assembly checkpoint protein MAD1 [K06679]
- ADCY1 (104065956): LOW QUALITY PROTEIN: adenylate cyclase type 1 [K08041; EC 4.6.1.1]
- ADCY2 (104067554): adenylate cyclase type 2 [K08042; EC 4.6.1.1]
- ADCY3 (104061819): adenylate cyclase type 3 [K08043; EC 4.6.1.1]
- ADCY5 (104067688): adenylate cyclase type 5 [K08045; EC 4.6.1.1]
- ADCY6 (104055011): adenylate cyclase type 6 [K08046; EC 4.6.1.1]
- ADCY7 (104068389): adenylate cyclase type 7 [K08047; EC 4.6.1.1]
- ADCY8 (104058511): adenylate cyclase type 8 isoform X1 [K08048; EC 4.6.1.1]
- ADCY9 (104068131): adenylate cyclase type 9 isoform X1 [K08049; EC 4.6.1.1]
- PGR (104058786): progesterone receptor [K08556]
- SPDYA (104060722): speedy [K08694]
- SPDYC (128849820): speedy [K08694]
- SLK (104054537): STE20-like serine/threonine-protein kinase isoform X1 [K08836; EC 2.7.11.1]
- FBXO5 (104067595): F-box protein 5 [K10292]
- FBXO43 (104056725): F-box protein 43 [K10318]
- AURKA (104057369): aurora kinase A [K11481; EC 2.7.11.1]
- SGO1 (104067578): shugoshin-like 1 [K11580]
- PPP2R5C (104057737): serine/threonine-protein phosphatase 2A regulatory subunit B' [K11584]
- PPP2R5A (104058028): serine/threonine-protein phosphatase 2A regulatory subunit B' [K11584]
- PPP2R5D (104060694): serine/threonine-protein phosphatase 2A regulatory subunit B' [K11584]
- PPP2R5E (104062336): serine/threonine-protein phosphatase 2A regulatory subunit B' [K11584]
- ANAPC13 (104067427): anaphase-promoting complex subunit 13 [K12456]
- MAD2L2 (104060554): mitotic spindle assembly checkpoint protein MAD2B [K13728]
- YWHAZ (104056720): 14-3-3 protein beta/theta/zeta [K16197]
- YWHAB (104065135): 14-3-3 protein beta/theta/zeta [K16197]
- YWHAQ (104066456): 14-3-3 protein beta/theta/zeta [K16197]
- YWHAG (104058617): 14-3-3 protein gamma/eta [K16198]
- YWHAH (128853876): 14-3-3 protein gamma/eta [K16198]
- CCNB2 (104054368): G2/mitotic-specific cyclin-B2 [K21770]
- ANAPC15 (104060257): anaphase-promoting complex subunit 15 [K25228]
- ANAPC16 (104064295): anaphase-promoting complex subunit 16 [K25229]
